MapMan bin: Amino acid metabolism > amino acid degradation > arginine > urease accessory protein activities > urease accessory protein (ureD)
Species: Marchantia polymorpha
Database: MapMan bin assignment (MapMan store resource 538)
Identifier: 4.6.1.3.1
Parent bin: Amino acid metabolism > amino acid degradation > arginine > urease accessory protein activities

Genes assigned to this bin (1):
- mapoly0026s0041
